# Protein biosynthesis > organelle machinery > plastidial ribosome > small ribosomal subunit proteome > component psRPS10

Organism: Chara braunii
Source: MapMan bin assignment (PLAZA 5.0)

Genes assigned to this bin (1):
- CBR_g19640

Identifier: 17.7.2.2.10
Parent bin: Protein biosynthesis > organelle machinery > plastidial ribosome > small ribosomal subunit proteome
